Organism: Vaccinium macrocarpon
Source: MapMan bin assignment (PLAZA 5.0)

Reductase (1):
vmacro12531

Nitrite reductase (1):
vmacro02045

MapMan bin: Nutrient uptake > nitrogen assimilation > nitrate assimilation
Identifier: 25.1.3
Parent bin: Nutrient uptake > nitrogen assimilation
Child terms with annotated genes: Nutrient uptake > nitrogen assimilation > nitrate assimilation > nitrate reductase (1); Nutrient uptake > nitrogen assimilation > nitrate assimilation > nitrite reductase (1)
